EMBL GEMs Acidiphilium angustum ATCC 35903: Alternate Carbon Metabolism
Organism: Acidiphilium angustum ATCC 35903
99 reactions and 83 genes.
The model file names no subsystems; reactions are grouped by the subsystem or pathway that their identifiers have in BiGG, VMH, KEGG or MetaCyc, so a group may be only a fragment of its pathway.

- (S)-Propane-1,2-diol [extracellular space] ⇌ (S)-Propane-1,2-diol [cytosol]. S-Propane-1,2-diol facilitated transport, encoded by WP_076454415.1.
- H+ + L-Lactaldehyde + NADH ⇌ (S)-Propane-1,2-diol + NAD+ in the cytosol. Lacaldehyde reductase (S-propane-1,2-diol forming) (EC 1.1.1.77), encoded by WP_029312298.1.
- H+ + NADH + 2-Dehydro-D-gluconate → D-Gluconate + NAD+ in the cytosol. 2-dehydro-D-gluconate reductase (NADH), encoded by WP_029311630.1.
- 5-Dehydro-D-gluconate + H+ + NADPH ⇌ D-Gluconate + NADP+ in the cytosol. 5-dehydro-D-gluconate reductase (EC 1.1.1.69), encoded by WP_029312566.1.
- ATP + D-Gluconate → 6-Phospho-D-gluconate + ADP + H+ in the cytosol. Gluconokinase (EC 2.7.1.12), encoded by WP_029312239.1.
- H+ + NADPH + 2-Dehydro-D-gluconate → D-Gluconate + NADP+ in the cytosol. 2-dehydro-D-gluconate reductase (NADPH) (EC 1.1.1.215), encoded by WP_029311630.1.
- H2O + 2-Hydroxyhepta-2-4-dienedioate → 2,4-Dihydroxyhept-2-enedioate in the cytosol. 2hh24dd hydratase, no gene assigned.
- 2,4-Dihydroxyhept-2-enedioate → Pyruvate + Succinic semialdehyde in the cytosol. 2,4-dihydroxyhept-2-ene-1,7-dioic acid aldolase (EC 4.1.2.52), encoded by WP_029310459.1.
- 2-Dehydro-3-deoxy-D-galactonate 6-phosphate ⇌ Glyceraldehyde 3-phosphate + Pyruvate in the cytosol. 2-dehydro-3-deoxy-6-phosphogalactonate aldolase (EC 4.1.2.55), encoded by WP_029312748.1.
- Methylisocitrate ⇌ Pyruvate + Succinate in the cytosol. Methylisocitrate lyase (EC 4.1.3.30), encoded by WP_029312904.1.
- D-Ribulose 5-phosphate ⇌ D-Arabinose 5-phosphate in the cytosol. Arabinose-5-phosphate isomerase (EC 5.3.1.13), encoded by WP_081849209.1.
- N-acetylmuramate 6-phosphate + H2O → N-Acetyl-D-glucosamine 6-phosphate + D-Lactate in the cytosol. N-acetylmuramate 6-phosphate hydrolase (EC 4.2.1.126), no gene assigned.
- N-Acetyl-D-glucosamine 6-phosphate + H2O → Acetate + D-Glucosamine 6-phosphate in the cytosol. N-acetylglucosamine-6-phosphate deacetylase (EC 3.5.1.25), encoded by WP_029313189.1.
- D-Glyceraldehyde + H+ + NADH ⇌ Glycerol + NAD+ in the cytosol. Alcohol dehydrogenase (glycerol) (EC 1.1.1.72), encoded by WP_029312298.1 or WP_029313147.1.
- ATP + Glycerol → ADP + Glycerol 3-phosphate + H+ in the cytosol. Glycerol kinase (EC 2.7.1.30), encoded by WP_029312269.1.
- Glycerol 3-phosphate + NADP+ ⇌ Dihydroxyacetone phosphate + H+ + NADPH in the cytosol. Glycerol-3-phosphate dehydrogenase (NADP) (EC 1.1.1.94), encoded by WP_029312974.1.
- L-Rhamnulose 1-phosphate ⇌ Dihydroxyacetone phosphate + L-Lactaldehyde in the cytosol. Rhamnulose-1-phosphate aldolase (EC 4.1.2.19), no gene assigned.
- H2O + L-Lactaldehyde + NAD+ → 2 H+ + L-Lactate + NADH in the cytosol. Lactaldehyde dehydrogenase (EC 1.2.1.22), encoded by WP_029311773.1 or WP_029313147.1 or WP_029313539.1.
- NAD+ + Butanol ⇌ Butanal + H+ + NADH in the cytosol. Alcohol dehydrogenase (butanol) (EC 1.1.1, 1.1.1.-), encoded by WP_029312298.1.
- Butanal + H2O + NAD+ → Butyrate (n-C4:0) + 2 H+ + NADH in the cytosol. Aldehyde dehydrogenase (butanal, NAD), encoded by WP_029311773.1.
- Acetaldehyde + H2O + NAD+ → Acetate + 2 H+ + NADH in the cytosol. Aldehyde dehydrogenase (acetaldehyde, NAD) (EC 1.2.1.5), encoded by WP_029311773.1 or WP_029313539.1.
- Acetaldehyde + H2O + NADP+ → Acetate + 2 H+ + NADPH in the cytosol. Aldehyde dehydrogenase (acetaldehyde, NADP) (EC 1.2.1.5), encoded by WP_029313539.1.
- H2O + NADP+ + Propanal → 2 H+ + NADPH + Propionate (n-C3:0) in the cytosol. Aldehyde dehydrogenase (propanal, NADP), encoded by WP_029313539.1.
- ATP + CoA + Propionate (n-C3:0) → ADP + Phosphate + Propanoyl-CoA in the cytosol. Acetate-CoA ligase (ADP-forming) (EC 6.2.1.13), encoded by WP_029312470.1.
- H2O + Oxaloacetate + Propanoyl-CoA → 2-Methylcitrate + CoA + H+ in the cytosol. 2-methylcitrate synthase (EC 2.3.3.5), encoded by WP_029312905.1.
- 2-Methylcitrate → Cis-2-Methylaconitate + H2O in the cytosol. 2-methylcitrate dehydratase (EC 4.2.1.79), encoded by WP_029312906.1.
- Cis-2-Methylaconitate + H2O ⇌ Methylisocitrate in the cytosol. 2-methylisocitrate dehydratase (EC 4.2.1.99), encoded by WP_029312926.1.
- Phosphate + Propanoyl-CoA → CoA + Propanoyl phosphate in the cytosol. Phosphate acetyltransferase (EC 2.3.1.8), no gene assigned.
- ADP + Propanoyl phosphate ⇌ ATP + Propionate (n-C3:0) in the cytosol. Propionate kinase (EC 2.7.2.15), encoded by WP_029312661.1 or WP_029314706.1.
- D-Altronate → 2-Dehydro-3-deoxy-D-gluconate + H2O in the cytosol. Altronate hydrolase (EC 4.2.1.7), encoded by WP_029311746.1.
- 2-Dehydro-3-deoxy-D-gluconate + ATP → 2-Dehydro-3-deoxy-D-gluconate 6-phosphate + ADP + H+ in the cytosol. 2-dehydro-3-deoxygluconokinase (EC 2.7.1.45), encoded by WP_029311649.1.
- D Arabinose ⇌ D-Ribulose in the cytosol. L-fucose isomerase (EC 5.3.1.3), encoded by WP_029311292.1.
- L-Arabinose ⇌ L-Ribulose in the cytosol. L-arabinose isomerase (EC 5.3.1.4), no gene assigned.
- ATP + L-Ribulose → ADP + H+ + L-Ribulose 5-phosphate in the cytosol. L-ribulokinase (L-ribulose) (EC 2.7.1.16), no gene assigned.
- L-Ribulose 5-phosphate ⇌ D-Xylulose 5-phosphate in the cytosol. L-ribulose-phosphate 4-epimerase (EC 5.1.3.4), encoded by WP_029313563.1.
- L-Arginine + H2O → L-Citrulline + Ammonium in the cytosol. Arginine deiminase (EC 3.5.3.6), encoded by WP_029312911.1.
- H2O + Cyclic diguanosine monophosphate → H+ + 5-Phosphoguanylyl(3->5)guanosine in the cytosol. 3,5-cyclic-nucleotide phosphodiesterase, encoded by WP_029312834.1 or WP_029313108.1 or WP_051657621.1.
- Cytidine + H2O → Cytosine + D-Ribose in the cytosol. Cytidine hydrolase (EC 3.2.2.8), encoded by WP_029312481.1.
- ATP + D-Ribose → ADP + H+ + Alpha-D-Ribose 5-phosphate in the cytosol. Ribokinase (EC 2.7.1.15), encoded by WP_029312363.1 or WP_029313764.1.
- D-tartrate → H2O + Oxaloacetate in the cytosol. D(-)-tartrate dehydratase (EC 4.2.1.81), encoded by WP_029310864.1.
- Formyl-CoA + Oxalate ⇌ Formate + Oxalyl-CoA in the cytosol. Formyl-CoA Transferase (EC 2.8.3.16), encoded by WP_051657118.1.
- Glycerol 2-phosphate + H2O → Glycerol + Phosphate in the cytosol. Glycerol-2-phosphate phosphatase (EC 3.1.3.19), encoded by WP_035230088.1.
- D-Galactarate → 5-Dehydro-4-deoxy-D-glucarate + H2O in the cytosol. Galactarate dehydratase (EC 4.2.1.42), encoded by WP_029311746.1.
- 5-Dehydro-4-deoxy-D-glucarate → 2-Hydroxy-3-oxopropanoate + Pyruvate in the cytosol. 5-dehydro-4-deoxyglucarate aldolase (EC 4.1.2.20), encoded by WP_029310459.1.
- Hydroxypyruvate ⇌ 2-Hydroxy-3-oxopropanoate in the cytosol. Hydroxypyruvate isomerase (EC 5.3.1.22), encoded by WP_029313027.1.
- 2-Hydroxy-3-oxopropanoate + H+ + NADH ⇌ (R)-Glycerate + NAD+ in the cytosol. Tartronate semialdehyde reductase (EC 1.1.1.60), encoded by WP_029310445.1 or WP_029310452.1 or WP_029313028.1.
- L-Galactonate + NAD+ → H+ + NADH + D-Tagaturonate in the cytosol. L-galactonate oxidoreductase (EC 1.1.1.), encoded by WP_051657604.1.
- D-Altronate + NAD+ ⇌ H+ + NADH + D-Tagaturonate in the cytosol. Tagaturonate reductase (EC 1.1.1.58), no gene assigned.
- D-Galactonate → 2-Dehydro-3-deoxy-D-galactonate + H2O in the cytosol. Galactonate dehydratase (EC 4.2.1.6), encoded by WP_029312748.1.
- 2-Dehydro-3-deoxy-D-galactonate + ATP → 2-Dehydro-3-deoxy-D-galactonate 6-phosphate + ADP + H+ in the cytosol. 2-dehydro-3-deoxygalactonokinase (EC 2.7.1.58), encoded by WP_029312747.1.
- ATP + D-Fructose → ADP + D-Fructose 6-phosphate + H+ in the cytosol. Hexokinase (D-fructose:ATP) (EC 2.7.1.4), encoded by WP_029311649.1 or WP_029312230.1.
- D-Mannose 6-phosphate ⇌ D-Fructose 6-phosphate in the cytosol. Mannose-6-phosphate isomerase (EC 5.3.1.8), encoded by WP_029312155.1.
- H+ + Hydroxypyruvate + NADH → (R)-Glycerate + NAD+ in the cytosol. Hydroxypyruvate reductase (NADH) (EC 1.1.1.81), encoded by WP_029311094.1 or WP_029311630.1 or WP_029313451.1.
- H+ + Hydroxypyruvate + NADPH → (R)-Glycerate + NADP+ in the cytosol. Hydroxypyruvate reductase (NADPH) (EC 1.1.1.81), encoded by WP_029311094.1 or WP_029311630.1.
- 5-Dehydro-D-gluconate + H+ + NADH ⇌ L-Idonate + NAD+ in the cytosol. L-idonate 5-dehydrogenase (EC 1.1.1.366), encoded by WP_029312567.1.
- 5-Dehydro-D-gluconate + H+ + NADPH → L-Idonate + NADP+ in the cytosol. L-indonate 5-dehydrogenase (NADP) (EC 1.1.1.264), encoded by WP_029312567.1.
- D-Malate + NAD+ → CO2 + NADH + Pyruvate in the cytosol. Malate decarboxylating oxidoreductase (decarboxylating) (EC 1.1.1.83), encoded by WP_029312324.1 or WP_029312964.1.
- ATP + CoA + Phenylacetic acid → AMP + Phenylacetyl-CoA + Diphosphate in the cytosol. Phenylacetate-CoA ligase (EC 6.2.1.30), encoded by WP_081849181.1.
- H+ + NADPH + O2 + Phenylacetyl-CoA → H2O + NADP+ + Ring 1,2-epoxyphenylacetyl-CoA in the cytosol. Ring 1,2-phenylacetyl-CoA epoxidase (NADPH), encoded by WP_029313042.1 and WP_029313043.1 and WP_029313044.1 and WP_029313046.1 and WP_076454626.1.
- Ring 1,2-epoxyphenylacetyl-CoA ⇌ 2-oxepin-2(3H)-ylideneacetyl-CoA in the cytosol. Ring 1,2-epoxyphenylacetyl-CoA isomerase (oxepin-CoA forming), encoded by WP_029313302.1.
- 2-oxepin-2(3H)-ylideneacetyl-CoA + 2 H2O + NADP+ → 3-oxo-5,6-dehydrosuberyl-CoA + 2 H+ + NADPH in the cytosol. Oxepin-CoA hydrolase/ 3-oxo-5,6-dehydrosuberyl-CoA semialdehyde dehydrogenase (NADP+), no gene assigned.
- 3-oxo-5,6-dehydrosuberyl-CoA + CoA → 2,3-dehydroadipyl-CoA + Acetyl-CoA in the cytosol. 3-oxo-5,6-dehydrosuberyl-CoA thiolase (EC 2.3.1.223), encoded by WP_029310696.1 and WP_029313302.1.
- 2,3-dehydroadipyl-CoA + H2O ⇌ (3S)-3-Hydroxyadipyl-CoA in the cytosol. 2,3-dehydroadipyl-CoA hydratase (EC 4.2.1.17), no gene assigned.
- (3S)-3-Hydroxyadipyl-CoA + NAD+ ⇌ H+ + NADH + 3-Oxoadipyl-CoA in the cytosol. 3-hydroxyadipyl-CoA dehydrogenase (NAD+) (EC 1.1.1.35), no gene assigned.
- 2-Phosphoglycolate + H2O → Glycolate + Phosphate in the cytosol. Phosphoglycolate phosphatase (EC 3.1.3.18), encoded by WP_029311802.1 or WP_035228685.1.
- Glycolate + Ubiquinone-8 → Glyoxylate + Ubiquinol-8 in the cytosol. Glycolate oxidase, encoded by (WP_029312129.1 and WP_029312130.1) or (WP_029312129.1 and WP_029312130.1 and WP_029312131.1).
- Glycolate + Menaquinone 8 → Glyoxylate + Menaquinol 8 in the cytosol. Glycolate oxidase, encoded by (WP_029312129.1 and WP_029312130.1) or (WP_029312129.1 and WP_029312130.1 and WP_029312131.1).
- 2-Demethylmenaquinone 8 + Glycolate → 2-Demethylmenaquinol 8 + Glyoxylate in the cytosol. Glycolate oxidase, encoded by (WP_029312129.1 and WP_029312130.1) or (WP_029312129.1 and WP_029312130.1 and WP_029312131.1).
- D-Glucose 1-phosphate ⇌ D-Glucose 6-phosphate in the cytosol. Phosphoglucomutase (EC 5.4.2.5), encoded by WP_029313998.1 or WP_035228685.1.
- D-Glucose 6-phosphate + UDPglucose → H+ + Alpha,alpha'-Trehalose 6-phosphate + UDP in the cytosol. Alpha,alpha-trehalose-phosphate synthase (UDP-forming) (EC 2.4.1.15), encoded by WP_029314707.1.
- H2O + Alpha,alpha'-Trehalose 6-phosphate → D-Glucose 6-phosphate + D-Glucose in the cytosol. Trehalose-6-phosphate hydrolase (EC 3.2.1.93), encoded by WP_029311486.1.
- H2O + Alpha,alpha'-Trehalose 6-phosphate → Phosphate + Trehalose in the cytosol. Trehalose-phosphatase (EC 3.1.3.12), encoded by WP_029312661.1 or WP_029314706.1 or WP_029314707.1.
- Trehalose ⇌ Maltose in the cytosol. Maltose trehalose isomerase (EC 5.4.99.16), encoded by WP_029311485.1 or WP_029311486.1.
- Maltose + Maltotriose → D-Glucose + Maltotetraose in the cytosol. Amylomaltase (maltotriose) (EC 2.4.1.25), encoded by WP_029311481.1.
- Maltose + Maltotetraose → D-Glucose + Maltopentaose in the cytosol. Amylomaltase (maltotetraose) (EC 2.4.1.25), encoded by WP_029311481.1.
- Maltose + Maltopentaose → D-Glucose + Maltohexaose in the cytosol. Amylomaltase (maltopentaose) (EC 2.4.1.25), encoded by WP_029311481.1.
- Maltose + Maltohexaose → D-Glucose + Maltoheptaose in the cytosol. Amylomaltase (maltohexaose) (EC 2.4.1.25), encoded by WP_029311481.1.
- Maltoheptaose → Maltopentaosyltrehalose in the cytosol. Maltooligosyltrehalose synthase (maltoheptaose), encoded by WP_029311480.1.
- H2O + Maltopentaosyltrehalose → Maltopentaose + Trehalose in the cytosol. Maltooligosyltrehalose trehalohydrolase (maltopentaosyltrehalose), encoded by WP_029311482.1.
- Maltopentaose → Maltotriosyltrehalose in the cytosol. Maltooligosyltrehalose synthase (maltopentaose), encoded by WP_029311480.1.
- H2O + Maltotriosyltrehalose → Maltotriose + Trehalose in the cytosol. Maltooligosyltrehalose trehalohydrolase (maltotriosyltrehalose), encoded by WP_029311482.1.
- Maltohexaose → Maltotetraosyltrehalose in the cytosol. Maltooligosyltrehalose synthase (maltohexaose), encoded by WP_029311480.1.
- H2O + Maltotetraosyltrehalose → Maltotetraose + Trehalose in the cytosol. Maltooligosyltrehalose trehalohydrolase (maltotetraosyltrehalose), encoded by WP_029311482.1.
- Maltotetraose → Maltosyltrehalose in the cytosol. Maltooligosyltrehalose synthase (maltotetraose), encoded by WP_029311480.1.
- H2O + Maltosyltrehalose → Maltose + Trehalose in the cytosol. Maltooligosyltrehalose trehalohydrolase (maltosyltrehalose), encoded by WP_029311482.1.
- D-Mannose 1-phosphate ⇌ D-Mannose 6-phosphate in the cytosol. Phosphomannomutase (EC 5.4.2.8), encoded by WP_029310742.1.
- H2O + D-Mannose 6-phosphate → D-Mannose + Phosphate in the cytosol. Mannose 6-phosphate phosphatase, encoded by WP_029311736.1.
- ATP + D-Mannose → ADP + H+ + D-Mannose 6-phosphate in the cytosol. Hexokinase (D-mannose:ATP) (EC 2.7.1.7), no gene assigned.
- L-Rhamnose ⇌ L-Rhamnulose in the cytosol. L-rhamnose isomerase (EC 5.3.1.14), encoded by WP_029310410.1.
- ATP + L-Rhamnulose → ADP + H+ + L-Rhamnulose 1-phosphate in the cytosol. Rhamnulokinase (EC 2.7.1.5), encoded by WP_029310412.1.
- UDPglucose ⇌ UDPgalactose in the cytosol. UDPglucose 4-epimerase (EC 5.1.3.2), encoded by WP_029310446.1 or WP_029310514.1 or WP_029310987.1 or WP_029312295.1.
- H2O + Uridine → D-Ribose + Uracil in the cytosol. Uridine hydrolase (EC 3.2.2.3), encoded by WP_029312481.1.
- (S)-3-Methyl-2-oxopentanoate + CoA + Ferredoxin (oxidized form 4:2) ⇌ CO2 + H+ + 2-Methylbutanoyl-CoA + Ferredoxin (reduced form 4:2) in the cytosol. 3-methyl-2-oxopentanoate dehydrogenase (ferredoxin), no gene assigned.
- D-Xylose ⇌ D-Xylulose in the cytosol. Xylose isomerase (EC 5.3.1.5), no gene assigned.
- ATP + D-Xylulose → ADP + H+ + D-Xylulose 5-phosphate in the cytosol. Xylulokinase (EC 2.7.1.17), encoded by WP_029310414.1 or WP_029311737.1 or WP_029313850.1.
- Gamma-glutamyl-gamma-butyraldehyde + H2O + NADP+ ⇌ Gamma-glutamyl-gamma aminobutyric acid + 2 H+ + NADPH in the cytosol. Gamma-glutamyl-gamma aminobutyric acid dehydrogenase (EC 1.2.1.-), no gene assigned.
- Gamma-glutamyl-gamma aminobutyric acid + H2O → 4-Aminobutanoate + L-Glutamate in the cytosol. Gamma-glutamyl-gamma-aminobutyric acid hydrolase (EC 3.5.1.94), encoded by WP_029311830.1 or WP_029313637.1.
- ATP + L-Glutamate + Putrescine → ADP + Gamma-glutamyl-putrescine + H+ + Phosphate in the cytosol. Gamma glutamyl putrescine synthase (EC 6.3.1.11), encoded by WP_029311310.1.
- Gamma-glutamyl-putrescine + H2O + O2 → Gamma-glutamyl-gamma-butyraldehyde + Hydrogen peroxide + Ammonium in the cytosol. Gamma glutamyl putrescine oxidase, encoded by WP_029311319.1.

Genes: WP_076454415.1, WP_029311630.1, WP_029312566.1, WP_081849209.1, WP_029312470.1, WP_029313189.1, WP_029312298.1, WP_029313147.1, WP_029311773.1, WP_029313539.1, WP_029311746.1, WP_029311481.1, WP_029311292.1, WP_029312911.1, WP_029312834.1, WP_029313108.1, WP_051657621.1, WP_029312481.1, WP_029312747.1, WP_029311649.1, WP_029312748.1, WP_029310459.1, WP_029310864.1, WP_051657118.1, WP_035230088.1, WP_029312974.1, WP_051657604.1, WP_029311830.1, WP_029313637.1, WP_029311319.1, WP_029311310.1, WP_029312129.1, WP_029312130.1, WP_029312131.1, WP_029312269.1, WP_029312239.1, WP_029312230.1, WP_029313027.1, WP_029311094.1, WP_029313451.1, WP_029312567.1, WP_029312324.1, WP_029312964.1, WP_029312155.1, WP_029312906.1, WP_029312904.1, WP_029312905.1, WP_029312926.1, WP_029311736.1, WP_029311482.1, WP_029311480.1, WP_029311485.1, WP_029311486.1, WP_029310696.1, WP_029313302.1, WP_029313042.1, WP_029313043.1, WP_029313044.1, WP_029313046.1, WP_076454626.1, WP_081849181.1, WP_029311802.1, WP_035228685.1, WP_029313998.1, WP_029310742.1, WP_029312661.1, WP_029314706.1, WP_029312363.1, WP_029313764.1, WP_029313563.1, WP_029310410.1, WP_029310412.1, WP_029314707.1, WP_029310445.1, WP_029310452.1, WP_029313028.1, WP_029310446.1, WP_029310514.1, WP_029310987.1, WP_029312295.1, WP_029310414.1, WP_029311737.1, WP_029313850.1